Polyprenyl Metabolism in Cryobacterium flavum CGMCC 1 11215
Subsystem of EMBL GEMs Cryobacterium flavum CGMCC 1 11215, a genome-scale metabolic model of Cryobacterium flavum CGMCC 1 11215. It holds 5 reactions and 2 genes.
The model file names no subsystems; reactions are grouped by the subsystem or pathway that their identifiers have in BiGG, VMH, KEGG or MetaCyc, so a group may be only a fragment of its pathway.

1. DCPDPS
   Farnesyl diphosphate + 7 Isopentenyl diphosphate → 7 Diphosphate + (E,E,E,E,E,E,E,Z,Z) Decaprenyl diphosphate  (cytosol)

2. UDPDPS2
   Isopentenyl diphosphate + (E,E,E,E,E,E,E,Z,Z) Decaprenyl diphosphate → Diphosphate + Undecaprenyl diphosphate  (cytosol)
   Genes: WP_092339885.1

3. Decaprenyl synthase (DPPS), EC 2.5.1.91
   Farnesyl diphosphate + 7 Isopentenyl diphosphate → 7 Diphosphate + All trans Decaprenyl diphosphate  (cytosol)

4. Undecaprenyl-diphosphate synthase (UDPDPS)
   Isopentenyl diphosphate + All trans Decaprenyl diphosphate → Diphosphate + Undecaprenyl diphosphate  (cytosol)
   Genes: WP_092339885.1

5. 2C-methyl-D-erythritol 2,4 cyclodiphosphate dehydratase (MECDPDH)
   2-C-methyl-D-erythritol 2,4-cyclodiphosphate + H+ → 1-hydroxy-2-methyl-2-(E)-butenyl 4-diphosphate + H2O  (cytosol)
   Genes: WP_092340917.1